Organism: Eutrema salsugineum
Source: PlantRegMap
Method: promoter scan with the factor's binding motif, no further support

Genes with the motif in their promoter (226):
Thhalv10000083m.g, Thhalv10000422m.g, Thhalv10000558m.g, Thhalv10000568m.g, Thhalv10000678m.g, Thhalv10000791m.g, Thhalv10001040m.g, Thhalv10001062m.g, Thhalv10001193m.g, Thhalv10001541m.g, Thhalv10001773m.g, Thhalv10001853m.g, Thhalv10002008m.g, Thhalv10002160m.g, Thhalv10002193m.g, Thhalv10002358m.g, Thhalv10002485m.g, Thhalv10002498m.g, Thhalv10002718m.g, Thhalv10002904m.g, Thhalv10002906m.g, Thhalv10003274m.g, Thhalv10003436m.g, Thhalv10003438m.g, Thhalv10003505m.g,
Thhalv10003613m.g, Thhalv10003686m.g, Thhalv10003932m.g, Thhalv10004561m.g, Thhalv10005187m.g, Thhalv10005261m.g, Thhalv10005286m.g, Thhalv10005362m.g, Thhalv10005471m.g, Thhalv10005842m.g, Thhalv10005887m.g, Thhalv10006079m.g, Thhalv10006167m.g, Thhalv10006278m.g, Thhalv10006523m.g, Thhalv10006570m.g, Thhalv10006609m.g, Thhalv10006633m.g, Thhalv10006864m.g, Thhalv10006892m.g, Thhalv10007036m.g, Thhalv10007219m.g, Thhalv10007517m.g, Thhalv10007663m.g, Thhalv10007746m.g,
Thhalv10007946m.g, Thhalv10008205m.g, Thhalv10008448m.g, Thhalv10008482m.g, Thhalv10008540m.g, Thhalv10008838m.g, Thhalv10008851m.g, Thhalv10008970m.g, Thhalv10009217m.g, Thhalv10009287m.g, Thhalv10009339m.g, Thhalv10009580m.g, Thhalv10009598m.g, Thhalv10009645m.g, Thhalv10009747m.g, Thhalv10009769m.g, Thhalv10009897m.g, Thhalv10009915m.g, Thhalv10010065m.g, Thhalv10010326m.g, Thhalv10010509m.g, Thhalv10010592m.g, Thhalv10010710m.g, Thhalv10010801m.g, Thhalv10010891m.g,
Thhalv10010971m.g, Thhalv10011112m.g, Thhalv10011362m.g, Thhalv10011366m.g, Thhalv10011441m.g, Thhalv10011567m.g, Thhalv10011680m.g, Thhalv10011908m.g, Thhalv10011984m.g, Thhalv10012165m.g, Thhalv10012209m.g, Thhalv10012244m.g, Thhalv10012597m.g, Thhalv10012634m.g, Thhalv10012735m.g, Thhalv10012993m.g, Thhalv10013140m.g, Thhalv10013155m.g, Thhalv10013162m.g, Thhalv10013803m.g, Thhalv10013922m.g, Thhalv10014089m.g, Thhalv10014349m.g, Thhalv10014394m.g, Thhalv10014433m.g,
Thhalv10014450m.g, Thhalv10014815m.g, Thhalv10014819m.g, Thhalv10014820m.g, Thhalv10014839m.g, Thhalv10015240m.g, Thhalv10015369m.g, Thhalv10015456m.g, Thhalv10015579m.g, Thhalv10016036m.g, Thhalv10016052m.g, Thhalv10016204m.g, Thhalv10016271m.g, Thhalv10016471m.g, Thhalv10016567m.g, Thhalv10017003m.g, Thhalv10017206m.g, Thhalv10017224m.g, Thhalv10017287m.g, Thhalv10017460m.g, Thhalv10017516m.g, Thhalv10017531m.g, Thhalv10017598m.g, Thhalv10017667m.g, Thhalv10017859m.g,
Thhalv10018010m.g, Thhalv10018077m.g, Thhalv10018118m.g, Thhalv10018144m.g, Thhalv10018240m.g, Thhalv10018349m.g, Thhalv10018509m.g, Thhalv10018557m.g, Thhalv10018915m.g, Thhalv10018995m.g, Thhalv10019098m.g, Thhalv10019227m.g, Thhalv10019419m.g, Thhalv10019507m.g, Thhalv10019537m.g, Thhalv10019736m.g, Thhalv10019813m.g, Thhalv10019850m.g, Thhalv10019917m.g, Thhalv10019918m.g, Thhalv10020002m.g, Thhalv10020127m.g, Thhalv10020294m.g, Thhalv10020373m.g, Thhalv10020409m.g,
Thhalv10020448m.g, Thhalv10020461m.g, Thhalv10020476m.g, Thhalv10020503m.g, Thhalv10020579m.g, Thhalv10020602m.g, Thhalv10020781m.g, Thhalv10020855m.g, Thhalv10021062m.g, Thhalv10021223m.g, Thhalv10021266m.g, Thhalv10021380m.g, Thhalv10021427m.g, Thhalv10021451m.g, Thhalv10021595m.g, Thhalv10021884m.g, Thhalv10021999m.g, Thhalv10022174m.g, Thhalv10022294m.g, Thhalv10022618m.g, Thhalv10022663m.g, Thhalv10022692m.g, Thhalv10023159m.g, Thhalv10023175m.g, Thhalv10023243m.g,
Thhalv10023592m.g, Thhalv10023639m.g, Thhalv10023699m.g, Thhalv10023758m.g, Thhalv10023850m.g, Thhalv10023929m.g, Thhalv10023968m.g, Thhalv10024081m.g, Thhalv10024337m.g, Thhalv10024857m.g, Thhalv10025107m.g, Thhalv10025167m.g, Thhalv10025342m.g, Thhalv10025824m.g, Thhalv10025849m.g, Thhalv10025906m.g, Thhalv10026150m.g, Thhalv10026369m.g, Thhalv10026481m.g, Thhalv10026577m.g, Thhalv10026610m.g, Thhalv10026660m.g, Thhalv10026688m.g, Thhalv10026760m.g, Thhalv10026798m.g,
Thhalv10026811m.g, Thhalv10027110m.g, Thhalv10027188m.g, Thhalv10027315m.g, Thhalv10027338m.g, Thhalv10027384m.g, Thhalv10027506m.g, Thhalv10027533m.g, Thhalv10027573m.g, Thhalv10027722m.g, Thhalv10027814m.g, Thhalv10028000m.g, Thhalv10028134m.g, Thhalv10028176m.g, Thhalv10028199m.g, Thhalv10028500m.g, Thhalv10028726m.g, Thhalv10028803m.g, Thhalv10028866m.g, Thhalv10028908m.g, Thhalv10029136m.g, Thhalv10029317m.g, Thhalv10029387m.g, Thhalv10029445m.g, Thhalv10029454m.g,
Thhalv10029471m.g

Regulon: Thhalv10020471m.g targets
